Organism: Phyllobacterium phragmitis. Proteins placed by automatic annotation (unreviewed entries).

Sub-pathway: L-histidine from 5-phospho-alpha-D-ribose 1-diphosphate
Step 1 of 9: ATP phosphoribosyltransferase (EC 2.4.2.17). Genes: hisG (C5748_19355, A0A2S9IMT2)
  1-(5-phospho-beta-D-ribosyl)-ATP + diphosphate = 5-phospho-alpha-D-ribose 1-diphosphate + ATP [RHEA:18473]
Step 2 of 9: phosphoribosyl-ATP diphosphatase (EC 3.6.1.31). Genes: hisE (C5748_07135, A0A2S9IVF3)
  1-(5-phospho-beta-D-ribosyl)-ATP + H2O = 1-(5-phospho-beta-D-ribosyl)-5'-AMP + diphosphate + H(+) [RHEA:22828]
Step 3 of 9: phosphoribosyl-AMP cyclohydrolase (EC 3.5.4.19); phosphoribosyl-ATP diphosphatase (EC 3.6.1.31). Genes: hisI (C5748_17665, A0A2S9IP65)
  1-(5-phospho-beta-D-ribosyl)-5'-AMP + H2O = 1-(5-phospho-beta-D-ribosyl)-5-[(5-phospho-beta-D-ribosylamino)methylideneamino]imidazole-4-carboxamide [RHEA:20049]
  1-(5-phospho-beta-D-ribosyl)-ATP + H2O = 1-(5-phospho-beta-D-ribosyl)-5'-AMP + diphosphate + H(+) [RHEA:22828]
Step 4 of 9: 1-(5-phosphoribosyl)-5-[(5-phosphoribosylamino)methylideneamino]imidazole-4-carboxamide isomerase (EC 5.3.1.16). Genes: hisA (C5748_07145, A0A2S9IV13)
  1-(5-phospho-beta-D-ribosyl)-5-[(5-phospho-beta-D-ribosylamino)methylideneamino]imidazole-4-carboxamide = 5-[(5-phospho-1-deoxy-D-ribulos-1-ylimino)methylamino]-1-(5-phospho-beta-D-ribosyl)imidazole-4-carboxamide [RHEA:15469]
Step 5 of 9: imidazole glycerol-phosphate synthase (EC 4.3.2.10). Genes: hisF (C5748_07140, A0A2S9IV38)
  5-[(5-phospho-1-deoxy-D-ribulos-1-ylimino)methylamino]-1-(5-phospho-beta-D-ribosyl)imidazole-4-carboxamide + L-glutamine = D-erythro-1-(imidazol-4-yl)glycerol 3-phosphate + 5-amino-1-(5-phospho-beta-D-ribosyl)imidazole-4-carboxamide + L-glutamate + H(+) [RHEA:24793]
Step 5 of 9: imidazole glycerol-phosphate synthase (EC 4.3.2.10); glutaminase (EC 3.5.1.2). Genes: hisH (C5748_07150, A0A2S9IUZ0)
  5-[(5-phospho-1-deoxy-D-ribulos-1-ylimino)methylamino]-1-(5-phospho-beta-D-ribosyl)imidazole-4-carboxamide + L-glutamine = D-erythro-1-(imidazol-4-yl)glycerol 3-phosphate + 5-amino-1-(5-phospho-beta-D-ribosyl)imidazole-4-carboxamide + L-glutamate + H(+) [RHEA:24793]
  L-glutamine + H2O = L-glutamate + NH4(+) [RHEA:15889]
Step 6 of 9: imidazoleglycerol-phosphate dehydratase (EC 4.2.1.19). Genes: hisB (C5748_07160, A0A2S9IVE7)
  D-erythro-1-(imidazol-4-yl)glycerol 3-phosphate = 3-(imidazol-4-yl)-2-oxopropyl phosphate + H2O [RHEA:11040]
Step 7 of 9: histidinol-phosphate transaminase (EC 2.6.1.9). Genes: hisC (C5748_07820, A0A2S9IVB9)
  L-histidinol phosphate + 2-oxoglutarate = 3-(imidazol-4-yl)-2-oxopropyl phosphate + L-glutamate [RHEA:23744]
Step 8 of 9: histidinol-phosphatase (EC 3.1.3.15). Genes: hisN (C5748_15040, A0A2S9IQD2)
  L-histidinol phosphate + H2O = L-histidinol + phosphate [RHEA:14465]
Step 9 of 9: histidinol dehydrogenase (EC 1.1.1.23). Genes: hisD (C5748_24625, A0A2S9IJX1)
  L-histidinol + 2 NAD(+) + H2O = L-histidine + 2 NADH + 3 H(+) [RHEA:20641]

Not placed at a step:
Other members. Genes: hisZ (C5748_19360, A0A2S9IMQ9)

Pathway: L-histidine biosynthesis (amino-acid biosynthesis) in Phyllobacterium phragmitis.
